L-proline degradation into L-glutamate in Papilio machaon

Class: Amino-acid degradation. Proteins placed by automatic annotation (unreviewed entries).

Sub-pathway: L-glutamate from L-proline
Step 2 of 2: L-glutamate gamma-semialdehyde dehydrogenase (EC 1.2.1.88). Genes: RR48_04921 (A0A0N1IH81)
  L-glutamate 5-semialdehyde + NAD(+) + H2O = L-glutamate + NADH + 2 H(+) [RHEA:30235]
